Organism: Solanum lycopersicum
Source: MapMan bin assignment (MapMan store resource 539)

Genes assigned to this bin (8):
LOC101250544 LOC101255634 LOC101255861 LOC101256148 LOC101259699 LOC101265031 Solyc06g083800 Solyc09g098425

MapMan bin: Multi-process regulation > ROP-GTPase regulatory system > ROP GTPase effector activities > GTPase effector (RIC)
Identifier: 27.5.5.2
Parent bin: Multi-process regulation > ROP-GTPase regulatory system > ROP GTPase effector activities
